Pathway: Biosynthesis of unsaturated fatty acids - Chlamydotis macqueenii (Macqueen's bustard)
KEGG pathway cmac01040
Organism: Chlamydotis macqueenii (Macqueen's bustard) (Eukaryotes > Animals > Birds > other Neoaves)
Genes are placed on KEGG's reference pathway by orthology. The organism may not use every step.
Class: Metabolism > Lipid metabolism

[beta-Oxidation, peroxisome, VLCFA (module M00861, complete in this genome)]
(1) (6Z,9Z,12Z,15Z,18Z,21Z)-Tetracosahexaenoyl-CoA => (2E,6Z,9Z,12Z,15Z,18Z,21Z)-Tetracosaheptaenoyl-CoA. (6Z,9Z,12Z,15Z,18Z,21Z)-Tetracosahexaenoyl-CoA + Oxygen <=> (2E,6Z,9Z,12Z,15Z,18Z,21Z)-Tetracosaheptaenoyl-CoA + Hydrogen peroxide (R07934, EC 1.3.3.6). Catalysed by acyl-CoA oxidase: ACOX1 (104484449), ACOX3 (104482711).
(2) (2E,6Z,9Z,12Z,15Z,18Z,21Z)-Tetracosaheptaenoyl-CoA => (3R,6Z,9Z,12Z,15Z,18Z,21Z)-3-Hydroxytetracosahexaenoyl-CoA. (3R,6Z,9Z,12Z,15Z,18Z,21Z)-3-Hydroxytetracosahexaenoyl-CoA <=> (2E,6Z,9Z,12Z,15Z,18Z,21Z)-Tetracosaheptaenoyl-CoA + H2O (R07935, EC 4.2.1.119). Catalysed by (3R)-3-hydroxyacyl-CoA dehydrogenase / 3a,7a,12a-trihydroxy-5b-cholest-24-enoyl-CoA hydratase / enoyl-CoA hydratase 2: HSD17B4 (104480460).
(3) (3R,6Z,9Z,12Z,15Z,18Z,21Z)-3-Hydroxytetracosahexaenoyl-CoA => (6Z,9Z,12Z,15Z,18Z,21Z)-3-Oxotetracosahexaenoyl-CoA. (3R,6Z,9Z,12Z,15Z,18Z,21Z)-3-Hydroxytetracosahexaenoyl-CoA + NAD+ <=> (6Z,9Z,12Z,15Z,18Z,21Z)-3-Oxotetracosahexaenoyl-CoA + NADH + H+ (R07936, EC 1.1.1.-). Catalysed by (3R)-3-hydroxyacyl-CoA dehydrogenase / 3a,7a,12a-trihydroxy-5b-cholest-24-enoyl-CoA hydratase / enoyl-CoA hydratase 2: HSD17B4.
(4) (6Z,9Z,12Z,15Z,18Z,21Z)-3-Oxotetracosahexaenoyl-CoA => (4Z,7Z,10Z,13Z,16Z,19Z)-Docosahexaenoyl-CoA. (4Z,7Z,10Z,13Z,16Z,19Z)-Docosahexaenoyl-CoA + Acetyl-CoA <=> CoA + (6Z,9Z,12Z,15Z,18Z,21Z)-3-Oxotetracosahexaenoyl-CoA (R07937, EC 2.3.1.16, 2.3.1.176). Catalysed by acetyl-CoA acyltransferase 1: ACAA1 (104476464); sterol carrier protein 2: SCP2 (104473793).
(5) New starting compound: (6Z,9Z,12Z,15Z,18Z)-Tetracosapentaenoyl-CoA => (2E,6Z,9Z,12Z,15Z,18Z)-Tetracosahexaenoyl-CoA. (6Z,9Z,12Z,15Z,18Z)-Tetracosapentaenoyl-CoA + Oxygen <=> (2E,6Z,9Z,12Z,15Z,18Z)-Tetracosahexaenoyl-CoA + Hydrogen peroxide (R07950, EC 1.3.3.6). Catalysed by acyl-CoA oxidase: ACOX1, ACOX3.
(6) (2E,6Z,9Z,12Z,15Z,18Z)-Tetracosahexaenoyl-CoA => (3R,6Z,9Z,12Z,15Z,18Z)-3-Hydroxytetracosapentaenoyl-CoA. (3R,6Z,9Z,12Z,15Z,18Z)-3-Hydroxytetracosapentaenoyl-CoA <=> (2E,6Z,9Z,12Z,15Z,18Z)-Tetracosahexaenoyl-CoA + H2O (R07951, EC 4.2.1.119). Catalysed by (3R)-3-hydroxyacyl-CoA dehydrogenase / 3a,7a,12a-trihydroxy-5b-cholest-24-enoyl-CoA hydratase / enoyl-CoA hydratase 2: HSD17B4.
(7) (3R,6Z,9Z,12Z,15Z,18Z)-3-Hydroxytetracosapentaenoyl-CoA => (6Z,9Z,12Z,15Z,18Z)-3-Oxotetracosapentaenoyl-CoA. (3R,6Z,9Z,12Z,15Z,18Z)-3-Hydroxytetracosapentaenoyl-CoA + NAD+ <=> (6Z,9Z,12Z,15Z,18Z)-3-Oxotetracosapentaenoyl-CoA + NADH + H+ (R07952, EC 1.1.1.-). Catalysed by (3R)-3-hydroxyacyl-CoA dehydrogenase / 3a,7a,12a-trihydroxy-5b-cholest-24-enoyl-CoA hydratase / enoyl-CoA hydratase 2: HSD17B4.
(8) (6Z,9Z,12Z,15Z,18Z)-3-Oxotetracosapentaenoyl-CoA => (4Z,7Z,10Z,13Z,16Z)-Docosapentaenoyl-CoA. (4Z,7Z,10Z,13Z,16Z)-Docosapentaenoyl-CoA + Acetyl-CoA <=> CoA + (6Z,9Z,12Z,15Z,18Z)-3-Oxotetracosapentaenoyl-CoA (R07953, EC 2.3.1.16, 2.3.1.176). Catalysed by acetyl-CoA acyltransferase 1: ACAA1; sterol carrier protein 2: SCP2.

[Further reactions]
* (4Z,7Z,10Z,13Z,16Z,19Z)-Docosahexaenoyl-CoA => (4Z,7Z,10Z,13Z,16Z,19Z)-Docosahexaenoic acid. (4Z,7Z,10Z,13Z,16Z,19Z)-Docosahexaenoyl-CoA + H2O <=> CoA + (4Z,7Z,10Z,13Z,16Z,19Z)-Docosahexaenoic acid (R08180, EC 3.1.2.2). Catalysed by acyl-coenzyme A thioesterase 1/2/4: 104478748, 104479782, 104476044.
* Palmitoyl-CoA => Hexadecanoic acid. Palmitoyl-CoA + H2O <=> CoA + Hexadecanoic acid (R01274, EC 3.1.2.2). Catalysed by acyl-coenzyme A thioesterase 1/2/4: 104478748, 104479782, 104476044; acyl-coenzyme A thioesterase 7: ACOT7 (104480029).
* Palmitoyl-CoA => 3-Oxostearoyl-CoA + CO2 + CoA. Malonyl-CoA + Palmitoyl-CoA <=> 3-Oxostearoyl-CoA + CoA + CO2 (R07758, EC 2.3.1.199). Catalysed by elongation of very long chain fatty acids protein 6: ELOVL6 (104484076).
* 3-Oxostearoyl-CoA + NADPH + H+ => NADP+ + 3-Hydroxyoctadecanoyl-CoA. 3-Oxostearoyl-CoA + NADPH + H+ <=> 3-Hydroxyoctadecanoyl-CoA + NADP+ (R07759, EC 1.1.1.330). Catalysed by 17beta-estradiol 17-dehydrogenase / very-long-chain 3-oxoacyl-CoA reductase: HSD17B12 (104474763).
* 3-Hydroxyoctadecanoyl-CoA => (2E)-Octadecenoyl-CoA. 3-Hydroxyoctadecanoyl-CoA <=> (2E)-Octadecenoyl-CoA + H2O (R07760, EC 4.2.1.134). Catalysed by very-long-chain (3R)-3-hydroxyacyl-CoA dehydratase: HACD2 (104478062), HACD4 (104476376), HACD3 (104477022), HACD1 (104487425).
* NADPH + H+ + (2E)-Octadecenoyl-CoA => Stearoyl-CoA. (2E)-Octadecenoyl-CoA + NADPH + H+ <=> Stearoyl-CoA + NADP+ (R07761, EC 1.3.1.93). Catalysed by very-long-chain enoyl-CoA reductase: TECR (104479127).
* Stearoyl-CoA => Oleoyl-CoA. Stearoyl-CoA + 2 Ferrocytochrome b5 + Oxygen + 2 H+ <=> Oleoyl-CoA + 2 Ferricytochrome b5 + 2 H2O (R02222, EC 1.14.19.1). Catalysed by stearoyl-CoA desaturase (Delta-9 desaturase): SCD5 (104475078), SCD (104482787).
* Oleoyl-CoA => (9Z)-Octadecenoic acid. Oleoyl-CoA + H2O <=> CoA + (9Z)-Octadecenoic acid (R08176, EC 3.1.2.2). Catalysed by acyl-coenzyme A thioesterase 1/2/4: 104478748, 104479782, 104476044; acyl-coenzyme A thioesterase 7: ACOT7.
* Linoleoyl-CoA => gamma-Linolenoyl-CoA. Linoleoyl-CoA + 2 Ferrocytochrome b5 + Oxygen + 2 H+ <=> gamma-Linolenoyl-CoA + 2 Ferricytochrome b5 + 2 H2O (R03814, EC 1.14.19.3). Catalysed by acyl-CoA 6-desaturase (Delta-6 desaturase): 104479690.
* gamma-Linolenoyl-CoA => (6Z,9Z,12Z)-Octadecatrienoic acid. gamma-Linolenoyl-CoA + H2O <=> CoA + (6Z,9Z,12Z)-Octadecatrienoic acid (R08181, EC 3.1.2.2). Catalysed by acyl-coenzyme A thioesterase 1/2/4: 104478748, 104479782, 104476044; acyl-coenzyme A thioesterase 7: ACOT7.
* Linoleoyl-CoA => Linoleate. Linoleoyl-CoA + H2O <=> CoA + Linoleate (R08177, EC 3.1.2.2). Catalysed by acyl-coenzyme A thioesterase 1/2/4: 104478748, 104479782, 104476044; acyl-coenzyme A thioesterase 7: ACOT7.
* (9Z,12Z,15Z)-Octadecatrienoyl-CoA => (6Z,9Z,12Z,15Z)-Octadecatetraenoyl-CoA. (9Z,12Z,15Z)-Octadecatrienoyl-CoA + 2 Ferrocytochrome b5 + Oxygen + 2 H+ <=> (6Z,9Z,12Z,15Z)-Octadecatetraenoyl-CoA + 2 Ferricytochrome b5 + 2 H2O (R07933, EC 1.14.19.3). Catalysed by acyl-CoA 6-desaturase (Delta-6 desaturase): 104479690.
* (9Z,12Z,15Z)-Octadecatrienoyl-CoA => (9Z,12Z,15Z)-Octadecatrienoic acid. (9Z,12Z,15Z)-Octadecatrienoyl-CoA + H2O <=> CoA + (9Z,12Z,15Z)-Octadecatrienoic acid (R08178, EC 3.1.2.2). Catalysed by acyl-coenzyme A thioesterase 1/2/4: 104478748, 104479782, 104476044; acyl-coenzyme A thioesterase 7: ACOT7.
* Oleoyl-CoA => (6Z,9Z)-Octadecadienoyl-CoA. Oleoyl-CoA + 2 Ferrocytochrome b5 + Oxygen + 2 H+ <=> (6Z,9Z)-Octadecadienoyl-CoA + 2 Ferricytochrome b5 + 2 H2O (R12167, EC 1.14.19.3). Catalysed by acyl-CoA 6-desaturase (Delta-6 desaturase): 104479690.
* Stearoyl-CoA => Octadecanoic acid. Stearoyl-CoA + H2O <=> CoA + Octadecanoic acid (R08174, EC 3.1.2.2). Catalysed by acyl-coenzyme A thioesterase 1/2/4: 104478748, 104479782, 104476044; acyl-coenzyme A thioesterase 7: ACOT7.
* Eicosanoyl-CoA => Icosanoic acid. Eicosanoyl-CoA + H2O <=> CoA + Icosanoic acid (R08175, EC 3.1.2.2). Catalysed by acyl-coenzyme A thioesterase 1/2/4: 104478748, 104479782, 104476044.
* (9Z,12Z,15Z,18Z,21Z)-Tetracosapentaenoyl-CoA => (6Z,9Z,12Z,15Z,18Z,21Z)-Tetracosahexaenoyl-CoA. (9Z,12Z,15Z,18Z,21Z)-Tetracosapentaenoyl-CoA + 2 Ferrocytochrome b5 + Oxygen + 2 H+ <=> (6Z,9Z,12Z,15Z,18Z,21Z)-Tetracosahexaenoyl-CoA + 2 Ferricytochrome b5 + 2 H2O (R11110, EC 1.14.19.3). Catalysed by acyl-CoA 6-desaturase (Delta-6 desaturase): 104479690.
* (9Z,12Z,15Z,18Z)-Tetracosatetraenoyl-CoA => (6Z,9Z,12Z,15Z,18Z)-Tetracosapentaenoyl-CoA. (9Z,12Z,15Z,18Z)-Tetracosatetraenoyl-CoA + 2 Ferrocytochrome b5 + Oxygen + 2 H+ <=> (6Z,9Z,12Z,15Z,18Z)-Tetracosapentaenoyl-CoA + 2 Ferricytochrome b5 + 2 H2O (R11111, EC 1.14.19.3). Catalysed by acyl-CoA 6-desaturase (Delta-6 desaturase): 104479690.
* Icosenoyl-CoA => (8Z,11Z)-Icosadienoyl-CoA. Icosenoyl-CoA + 2 Ferrocytochrome b5 + Oxygen + 2 H+ <=> (8Z,11Z)-Icosadienoyl-CoA + 2 Ferricytochrome b5 + 2 H2O (R12168, EC 1.14.19.3). Catalysed by acyl-CoA 6-desaturase (Delta-6 desaturase): 104479690.
* (8Z,11Z)-Icosadienoyl-CoA => (5Z,8Z,11Z)-Icosatrienoyl-CoA. (8Z,11Z)-Icosadienoyl-CoA + 2 Ferrocytochrome b5 + Oxygen + 2 H+ <=> (5Z,8Z,11Z)-Icosatrienoyl-CoA + 2 Ferricytochrome b5 + 2 H2O (R12169, EC 1.14.19.44). Catalysed by acyl-CoA (8-3)-desaturase (Delta-5 desaturase): 104473140, 104477798, 104477799.
* (11Z,14Z,17Z)-Icosatrienoyl-CoA => (8Z,11Z,14Z,17Z)-Icosatetraenoyl-CoA. (11Z,14Z,17Z)-Icosatrienoyl-CoA + 2 Ferrocytochrome b5 + Oxygen + 2 H+ <=> (8Z,11Z,14Z,17Z)-Icosatetraenoyl-CoA + 2 Ferricytochrome b5 + 2 H2O (R12170, EC 1.14.19.3). Catalysed by acyl-CoA 6-desaturase (Delta-6 desaturase): 104479690.
* (8Z,11Z,14Z,17Z)-Icosatetraenoyl-CoA => (5Z,8Z,11Z,14Z,17Z)-Icosapentaenoyl-CoA. (8Z,11Z,14Z,17Z)-Icosatetraenoyl-CoA + 2 Ferrocytochrome b5 + Oxygen + 2 H+ <=> (5Z,8Z,11Z,14Z,17Z)-Icosapentaenoyl-CoA + 2 Ferricytochrome b5 + 2 H2O (R11060, EC 1.14.19.44). Catalysed by acyl-CoA (8-3)-desaturase (Delta-5 desaturase): 104473140, 104477798, 104477799.
* (5Z,8Z,11Z,14Z,17Z)-Icosapentaenoyl-CoA => (5Z,8Z,11Z,14Z,17Z)-Icosapentaenoic acid. (5Z,8Z,11Z,14Z,17Z)-Icosapentaenoyl-CoA + H2O <=> CoA + (5Z,8Z,11Z,14Z,17Z)-Icosapentaenoic acid (R08179, EC 3.1.2.2). Catalysed by acyl-coenzyme A thioesterase 1/2/4: 104478748, 104479782, 104476044.
* (11Z,14Z)-Icosadienoyl-CoA => 8,11,14-Eicosatrienoyl-CoA. (11Z,14Z)-Icosadienoyl-CoA + 2 Ferrocytochrome b5 + Oxygen + 2 H+ <=> 8,11,14-Eicosatrienoyl-CoA + 2 Ferricytochrome b5 + 2 H2O (R12171, EC 1.14.19.3). Catalysed by acyl-CoA 6-desaturase (Delta-6 desaturase): 104479690.
* 8,11,14-Eicosatrienoyl-CoA => Dihomo-gamma-linolenate. 8,11,14-Eicosatrienoyl-CoA + H2O <=> CoA + Dihomo-gamma-linolenate (R08182, EC 3.1.2.2). Catalysed by acyl-coenzyme A thioesterase 1/2/4: 104478748, 104479782, 104476044.
* 8,11,14-Eicosatrienoyl-CoA => Arachidonyl-CoA. 8,11,14-Eicosatrienoyl-CoA + 2 Ferrocytochrome b5 + Oxygen + 2 H+ <=> Arachidonyl-CoA + 2 Ferricytochrome b5 + 2 H2O (R11059, EC 1.14.19.44). Catalysed by acyl-CoA (8-3)-desaturase (Delta-5 desaturase): 104473140, 104477798, 104477799.
* Arachidonyl-CoA => Arachidonate. Arachidonyl-CoA + H2O <=> CoA + Arachidonate (R08183, EC 3.1.2.2). Catalysed by acyl-coenzyme A thioesterase 1/2/4: 104478748, 104479782, 104476044.
* Palmitoyl-CoA => Sapienoyl-CoA. Palmitoyl-CoA + 2 Ferrocytochrome b5 + Oxygen + 2 H+ <=> Sapienoyl-CoA + 2 Ferricytochrome b5 + 2 H2O (R12172, EC 1.14.19.3). Catalysed by acyl-CoA 6-desaturase (Delta-6 desaturase): 104479690.
* Palmitoyl-CoA => Palmitoleoyl-CoA. Palmitoyl-CoA + 2 Ferrocytochrome b5 + Oxygen + 2 H+ <=> Palmitoleoyl-CoA + 2 Ferricytochrome b5 + 2 H2O (R12173, EC 1.14.19.1). Catalysed by stearoyl-CoA desaturase (Delta-9 desaturase): SCD5, SCD.

[Other genes on the map]
* ELOVL1 (104474942): elongation of very long chain fatty acids protein 1 isoform X1 [K10247; EC 2.3.1.199]
* ELOVL2 (104484464): elongation of very long chain fatty acids protein 2 [K10205; EC 2.3.1.199]
* 104483132: elongation of very long chain fatty acids protein 4-like [K10249; EC 2.3.1.199]
* ELOVL4 (104480283): elongation of very long chain fatty acids protein 4 [K10249; EC 2.3.1.199]
* ELOVL5 (104486106): elongation of very long chain fatty acids protein 5 [K10244; EC 2.3.1.199]
* ELOVL7 (104473318): elongation of very long chain fatty acids protein 7 [K10250; EC 2.3.1.199]

[Modules complete in this genome]
* Fatty acid elongation in endoplasmic reticulum (M00415)
* beta-Oxidation, peroxisome, VLCFA (M00861)
